Bacillus amyloliquefaciens CQN-2

Carbohydrate-active enzymes of this genome, by CAZy family (locus or protein name [GenBank protein]).
Taxonomy ID: 1390
Lineage: cellular organisms; Bacteria; Bacillati; Bacillota; Bacilli; Caryophanales; Bacillaceae; Bacillus; Bacillus subtilis group; group; Bacillus amyloliquefaciens
Glycoside Hydrolases (GH) in 43 proteins; GlycosylTransferases (GT) in 42 proteins; Polysaccharide Lyases (PL) in 3 proteins; Carbohydrate Esterases (CE) in 9 proteins; Auxiliary Activitys (AA) in 1 proteins; Carbohydrate-Binding Modules (CBM) in 18 proteins

GH1
  KMZ31_09770 (BglA) [UQB80619.1]
  KMZ31_01800 (fragment) [UQB82668.1]
  KMZ31_06015 (LacG) [UQB83425.1]
  KMZ31_18230 [UQB82183.1]
GH3
  KMZ31_01060 [UQB82545.1]
GH4
  KMZ31_13870 (MelA) [UQB81381.1]
  KMZ31_18160 (LicH) [UQB82169.1]
  KMZ31_04085 (GlvA) [UQB83081.1]
GH5+CBM3
  KMZ31_09145 [UQB84025.1]
GH11
  KMZ31_17210 (XynA) [UQB81988.1]
GH13
  KMZ31_16225 [UQB81798.1]
  KMZ31_03880 (TreC) [UQB83042.1]
  KMZ31_01555 [UQB82623.1]
  KMZ31_14410 [UQB81459.1]
GH16
  KMZ31_18410 [UQB82217.1]
GH23
  KMZ31_05740 [UQB83375.1]
  KMZ31_09520 [UQB80571.1]
GH25+CBM50+CBM50
  KMZ31_19940 [UQB84393.1]
GH26
  KMZ31_18245 [UQB82185.1]
GH30
  KMZ31_09765 [UQB80618.1]
  KMZ31_09165 [UQB84029.1]
GH32
  KMZ31_17930 [UQB82126.1]
  KMZ31_19115 [UQB82337.1]
  KMZ31_16200 [UQB81793.1]
GH43
  KMZ31_18500 [UQB82230.1]
  KMZ31_13175 [UQB81253.1]
GH43+CBM6
  KMZ31_09170 [UQB84030.1]
GH43+CBM91
  KMZ31_08785 (XynB) [UQB83960.1]
GH46
  KMZ31_15130 (CsN) [UQB81594.1]
GH51
  KMZ31_13025 [UQB81226.1]
  KMZ31_13130 [UQB81245.1]
GH53
  KMZ31_05985 [UQB83420.1]
GH65
  KMZ31_16230 [UQB81799.1]
GH68
  KMZ31_19110 [UQB82336.1]
GH73
  KMZ31_14325 [UQB81445.1]
  KMZ31_16780 [UQB81905.1]
GH126
  KMZ31_02240 [UQB82751.1]
GH171
  KMZ31_01055 [UQB82544.1]
GHnc
  KMZ31_19980 [UQB84204.1]
  KMZ31_01310 [UQB82580.1]
GT1
  KMZ31_02975 [UQB82877.1]
  KMZ31_09675 [UQB80600.1]
  KMZ31_06080 [UQB83438.1]
GT2
  KMZ31_04250 [UQB83112.1]
  KMZ31_16680 [UQB81885.1]
  KMZ31_17900 [UQB82121.1]
  KMZ31_06610 [UQB83540.1]
  KMZ31_16090 [UQB81774.1]
  KMZ31_16760 [UQB81901.1]
  KMZ31_09890 [UQB80639.1]
  KMZ31_03665 [UQB83000.1]
  KMZ31_03700 [UQB83007.1]
  KMZ31_06475 [UQB83514.1]
  KMZ31_02255 [UQB82754.1]
  KMZ31_16805 [UQB81910.1]
  KMZ31_16105 [UQB81777.1]
  KMZ31_16080 [UQB81772.1]
  KMZ31_17870 [UQB82115.1]
  KMZ31_20415 [UQB84280.1]
GT4
  KMZ31_10405 (BshA) [UQB80735.1]
  KMZ31_19055 [UQB82327.1]
  KMZ31_19040 [UQB82324.1]
  KMZ31_16675 [UQB81884.1]
  KMZ31_16700 [UQB81889.1]
  KMZ31_16100 [UQB81776.1]
  KMZ31_16110 [UQB81778.1]
GT8
  KMZ31_18115 [UQB82161.1]
GT26
  KMZ31_16770 [UQB81903.1]
GT28
  KMZ31_07635 (MurG) [UQB83739.1]
  KMZ31_10110 [UQB80679.1]
GT51
  KMZ31_14530 [UQB81482.1]
  KMZ31_17610 [UQB82065.1]
  KMZ31_05100 [UQB83256.1]
  KMZ31_10335 [UQB80721.1]
GT119
  KMZ31_17965 [UQB82133.1]
  KMZ31_07630 (SpovE) [UQB83738.1]
  KMZ31_17165 (FtsW) [UQB81980.1]
  KMZ31_07450 [UQB83703.1]
GT122
  KMZ31_16095 [UQB81775.1]
GTnc
  KMZ31_03670 [UQB83001.1]
  KMZ31_03660 [UQB82999.1]
  KMZ31_17840 [UQB82109.1]
PL1
  KMZ31_03750 [UQB83017.1]
  KMZ31_18430 [UQB82219.1]
PL9
  KMZ31_16525 [UQB81856.1]
CE4
  KMZ31_04865 [UQB83211.1]
  KMZ31_08365 [UQB83882.1]
  KMZ31_00940 (PdaB) [UQB82534.1]
  KMZ31_03985 (PdaA) [UQB83062.1]
  KMZ31_12130 [UQB81063.1]
CE7
  KMZ31_01715 (CaH) [UQB82653.1]
CE9
  KMZ31_16420 (NagA) [UQB81836.1]
CE14
  KMZ31_10410 (Bshb1) [UQB80736.1]
CEnc
  KMZ31_12235 [UQB81076.1]
AA10
  KMZ31_08875 [UQB83975.1]
CBM34+GH13
  KMZ31_16255 [UQB81804.1]
CBM50
  KMZ31_12685 (SafA) [UQB81163.1]
  KMZ31_06370 [UQB83494.1]
  KMZ31_10680 [UQB80789.1]
  KMZ31_12825 [UQB81190.1]
  KMZ31_06235 [UQB83469.1]
  KMZ31_07020 [UQB84108.1]
  KMZ31_06435 [UQB83506.1]
CBM50+CBM50
  KMZ31_09550 [UQB80576.1]
  KMZ31_04760 [UQB83190.1]
CBM50+CBM50+CBM50+CBM50
  KMZ31_09670 [UQB80599.1]
CBM50+CBM50+CBM50+CBM50+CBM50
  KMZ31_04735 [UQB83185.1]
CBM50+CBM50+GH18
  KMZ31_06655 [UQB83549.1]
  KMZ31_00115 [UQB84060.1]